EMBL GEMs Ralstonia solanacearum GMI1000: Folate Metabolism
Organism: Ralstonia solanacearum GMI1000
11 reactions and 15 genes.
The model file names no subsystems; reactions are grouped by the subsystem or pathway that their identifiers have in BiGG, VMH, KEGG or MetaCyc, so a group may be only a fragment of its pathway.

- 2-Amino-4-hydroxy-6-(erythro-1,2,3-trihydroxypropyl)dihydropteridine triphosphate + 3 H2O → Dihydroneopterin + 2 H+ + 3 Phosphate in the cytosol. Alkaline phosphatase  Dihydroneopterin (EC 3.1.3.1), encoded by WP_011000064.1.
- 7,8-Dihydrofolate + NADP+ ⇌ NADPH + Folate in the cytosol. Dihydrofolate reductase, encoded by WP_011000898.1.
- Glycolaldehyde + H2O + NAD+ → Glycolate + 2 H+ + NADH in the cytosol. Glycolaldehyde dehydrogenase (EC 1.2.1.21), encoded by WP_011002273.1.
- 5-Formyltetrahydrofolate + ATP → ADP + 5,10-Methenyltetrahydrofolate + Phosphate in the cytosol. 5 formethyltetrahydrofolate cyclo ligase (EC 6.3.3.2), encoded by WP_011000056.1.
- H2O + 5,10-Methenyltetrahydrofolate ⇌ 10-Formyltetrahydrofolate + H+ in the cytosol. Methenyltetrahydrofolate cyclohydrolase (EC 3.5.4.9), encoded by WP_011001538.1.
- 10-Formyltetrahydrofolate + H2O → Formate + H+ + 5,6,7,8-Tetrahydrofolate in the cytosol. Formyltetrahydrofolate deformylase (EC 3.5.1.10), encoded by WP_011001810.1 or WP_011003384.1.
- Glycine + NAD+ + 5,6,7,8-Tetrahydrofolate → CO2 + 5,10-Methylenetetrahydrofolate + NADH + Ammonium in the cytosol. Glycine Cleavage System (EC 2.1.2.10), encoded by (WP_011001220.1 and WP_011003177.1 and WP_011003178.1 and WP_011003179.1) or (WP_011001545.1 and WP_011003177.1 and WP_011003178.1 and WP_011003179.1).
- 5,10-Methylenetetrahydrofolate + NADP+ ⇌ 5,10-Methenyltetrahydrofolate + NADPH in the cytosol. Methylenetetrahydrofolate dehydrogenase (NADP) (EC 1.5.1.5), encoded by WP_011001538.1.
- H2O + 5,10-Methenyltetrahydrofolate → 5-Formyltetrahydrofolate + H+ in the cytosol. Tetrahydrofolate aminomethyltransferase (EC 2.1.2.10), encoded by WP_011000684.1.
- 5,10-Methylenetetrahydrofolate + NAD+ → 5,10-Methenyltetrahydrofolate + NADH in the cytosol. Methylenetetrahydrofolate dehydrogenase  NAD (EC 1.5.1.15), encoded by WP_011000251.1.
- 2 H+ + 5,10-Methylenetetrahydrofolate + NADPH → 5-Methyltetrahydrofolate + NADP+ in the cytosol. 5 10 methylenetetrahydrofolatereductase  NADPH (EC 1.5.1.20), encoded by WP_011000058.1.